Methane metabolism - Pseudomonas sediminis
KEGG pathway psej00680
Organism: Pseudomonas sediminis (Prokaryotes > Bacteria > other Gammaproteobacteria > Pseudomonas)
Projected from a reference pathway through KEGG orthologs, so not all of it need apply to this organism.
Class: Metabolism > Energy metabolism

[Serine biosynthesis, glycerate-3P => serine (module M00020, complete in this genome)]
1. 3-Phospho-D-glycerate => 3-Phosphonooxypyruvate. 3-Phospho-D-glycerate + NAD+ <=> 3-Phosphonooxypyruvate + NADH + H+ (R01513, EC 1.1.1.95). Catalysed by D-3-phosphoglycerate dehydrogenase / 2-oxoglutarate reductase: serA (HNQ25_03480), HNQ25_18650.
2. 3-Phosphonooxypyruvate => O-Phospho-L-serine. O-Phospho-L-serine + 2-Oxoglutarate <=> 3-Phosphonooxypyruvate + L-Glutamate (R04173, EC 2.6.1.52). Catalysed by phosphoserine aminotransferase: serC (HNQ25_15025).
3. O-Phospho-L-serine => L-Serine. O-Phospho-L-serine + H2O <=> L-Serine + Orthophosphate (R00582, EC 3.1.3.3). Catalysed by phosphoserine phosphatase: serB (HNQ25_21265); phosphoserine / homoserine phosphotransferase: thrH (HNQ25_12380).

[Formaldehyde assimilation, serine pathway (module M00346, partly present)]
1. Glycine => L-Serine. 5,10-Methylenetetrahydrofolate + Glycine + H2O <=> Tetrahydrofolate + L-Serine (R00945, EC 2.1.2.1). Catalysed by glycine hydroxymethyltransferase: HNQ25_03995, HNQ25_17810, HNQ25_20430.
2. L-Serine => Hydroxypyruvate. Reaction R00588. No gene is listed for this step.
3. Hydroxypyruvate => D-Glycerate. D-Glycerate + NAD+ <=> Hydroxypyruvate + NADH + H+ (R01388, EC 1.1.1.29). Catalysed by glycerate dehydrogenase: HNQ25_06405.
4. D-Glycerate => 2-Phospho-D-glycerate. D-Glycerate + ATP <=> 2-Phospho-D-glycerate + ADP (R08572, EC 2.7.1.165). Catalysed by glycerate 2-kinase: HNQ25_10770.
5. 2-Phospho-D-glycerate <=> Phosphoenolpyruvate. 2-Phospho-D-glycerate <=> Phosphoenolpyruvate + H2O (R00658, EC 4.2.1.11). Catalysed by enolase 1/2/3: eno (HNQ25_09510).
6. Phosphoenolpyruvate => Oxaloacetate. Orthophosphate + Oxaloacetate <=> H2O + Phosphoenolpyruvate + CO2 (R00345, EC 4.1.1.31). Catalysed by phosphoenolpyruvate carboxylase: ppc (HNQ25_07835).
7. Oxaloacetate => (S)-Malate. Reaction R00342. No gene is listed for this step.
8. (S)-Malate => L-Malyl-CoA. Reaction R01256. No gene is listed for this step.
9. L-Malyl-CoA => Glyoxylate. Reaction R00473. No gene is listed for this step.
10. Glyoxylate => Glycine. Reaction R00588. No gene is listed for this step.

[Formaldehyde assimilation, xylulose monophosphate pathway (module M00344, partly present)]
1. Formaldehyde => Glycerone. Reaction R01440. No gene is listed for this step.
2. Glycerone => Glycerone phosphate. Reaction R01011. No gene is listed for this step.
3. Glycerone phosphate <=> D-Fructose 1,6-bisphosphate. D-Fructose 1,6-bisphosphate <=> Glycerone phosphate + D-Glyceraldehyde 3-phosphate (R01068, EC 4.1.2.13). Catalysed by fructose-bisphosphate aldolase, class II: fba (HNQ25_22200).
4. D-Fructose 1,6-bisphosphate => D-Fructose 6-phosphate. D-Fructose 1,6-bisphosphate + H2O <=> D-Fructose 6-phosphate + Orthophosphate (R00762, EC 3.1.3.11). Catalysed by fructose-1,6-bisphosphatase I: HNQ25_21980.

[Further reactions]
- Acetate <=> Acetyl phosphate. ATP + Acetate <=> ADP + Acetyl phosphate (R00315, EC 2.7.2.1). Catalysed by acetate kinase: HNQ25_06490.
- Acetyl phosphate <=> Acetyl-CoA. Acetyl-CoA + Orthophosphate <=> CoA + Acetyl phosphate (R00230, EC 2.3.1.8). Catalysed by phosphate acetyltransferase: pta (HNQ25_06485).
- Acetate <=> Acetyl-CoA. ATP + Acetate + CoA <=> AMP + Diphosphate + Acetyl-CoA (R00235, EC 6.2.1.1). Catalysed by acetyl-CoA synthetase: acs (HNQ25_06730), acs (HNQ25_09135).
- L-Serine => 5,10-Methylenetetrahydromethanopterin. L-Serine + 5,6,7,8-Tetrahydromethanopterin <=> 5,10-Methylenetetrahydromethanopterin + Glycine + H2O (R09099, EC 2.1.2.1). Catalysed by glycine hydroxymethyltransferase: HNQ25_03995, HNQ25_17810, HNQ25_20430.
- 2-Phospho-D-glycerate <=> 3-Phospho-D-glycerate (R01518, EC 5.4.2.12). Catalysed by 2,3-bisphosphoglycerate-independent phosphoglycerate mutase: HNQ25_03415.
- Pyruvate => Phosphoenolpyruvate. ATP + Pyruvate + H2O <=> AMP + Phosphoenolpyruvate + Orthophosphate (R00199, EC 2.7.9.2). Catalysed by pyruvate, water dikinase: ppsA (HNQ25_12445).
- Formaldehyde => Formate. Formaldehyde + NAD+ + H2O <=> Formate + NADH + H+ (R00604, EC 1.2.1.46). Catalysed by glutathione-independent formaldehyde dehydrogenase: fdhA (HNQ25_04025).
- S-(Hydroxymethyl)glutathione => S-Formylglutathione. S-(Hydroxymethyl)glutathione + NAD+ <=> S-Formylglutathione + NADH + H+ (R06983, EC 1.1.1.284). Catalysed by S-(hydroxymethyl)glutathione dehydrogenase / alcohol dehydrogenase: HNQ25_09535.
- S-Formylglutathione => Formate. S-Formylglutathione + H2O <=> Formate + Glutathione (R00527, EC 3.1.2.12). Catalysed by S-formylglutathione hydrolase: fghA (HNQ25_09540).

[Modules complete in this genome]
- Serine biosynthesis, glycerate-3P => serine (M00020)
